Path2Models BMID000000141866: Purine metabolism
Organism: Pyrobaculum sp. 1860
56 reactions and 57 genes.
The model assigns no subsystems; reactions are grouped by the KEGG pathway of their KEGG reaction, so a group may be only a fragment of its pathway. Arrows are two-way because the pipeline did not curate directions.

- pyruvate + ATP <=> H(+) + ADP + phosphoenolpyruvate in the intracellular. ATP:pyruvate 2-O-phosphotransferase (EC 2.7.1.40), encoded by pyk or P186_RS13385 or ppsA or P186_RS08875 or P186_RS08880. KEGG R00200.
- H(+) + pyruvate + GTP <=> H(+) + GDP(2-) + phosphoenolpyruvate in the intracellular. GTP:pyruvate 2-O-phosphotransferase (EC 2.7.1.40), encoded by pyk or P186_RS13385. KEGG R00430.
- thioredoxin + GDP(2-) <=> thioredoxin disulfide + H2O + dGDP in the intracellular. 2'-Deoxyguanosine 5'-diphosphate:oxidized-thioredoxin 2'-oxidoreductase (EC 1.17.4.1), encoded by P186_RS06310. KEGG R02019.
- H(+) + ATP + dGDP <=> dGTP(3-) + ADP in the intracellular. ATP:dGDP phosphotransferase (EC 2.7.4.6), encoded by P186_RS13385 or pyk. KEGG R01857.
- diphosphate(3-) + DNA <=> dGTP(3-) + DNA in the intracellular. Deoxyguanosine 5'-triphosphate:DNA deoxynucleotidyltransferase (DNA-directed) (EC 2.7.7.7), encoded by P186_RS01700 or P186_RS01920 or P186_RS02155. KEGG R00376.
- H2O + dGTP(3-) <=> H(+) + diphosphate(3-) + dGMP(2-) in the intracellular. 2'-Deoxyguanosine 5'-triphosphate diphosphohydrolase (EC 3.5.4.25, 3.6.1.-, 3.6.1.19, 3.6.1.23, 3.6.1.55, 3.6.1.56), encoded by P186_RS02340. KEGG R01855.
- H2O + dGMP(2-) <=> 2'-deoxyguanosine + phosphate in the intracellular. 2'-Deoxyguanosine 5'-monophosphate phosphohydrolase (EC 3.1.3.2, 3.1.3.31, 3.1.3.5, 3.1.3.6, 3.6.1.11), encoded by surE or surE. KEGG R01968.
- H(+) + dGMP(2-) + ADP <=> ATP + 2'-deoxyguanosine in the intracellular. ATP:deoxyguanosine 5'-phosphotransferase (EC 2.7.1.113, 2.7.1.74), encoded by surE or surE. KEGG R01967.
- H2O + L-glutamine zwitterion + 5-phosphoribosyl diphosphate <=> diphosphate(3-) + 5-phosphonato-D-ribosylaminium(1-) + L-glutamate in the intracellular. 5-phosphoribosylamine:diphosphate phospho-alpha-D-ribosyltransferase (glutamate-amidating) (EC 2.4.2.14), encoded by P186_RS04500 or P186_RS04535. KEGG R01072.
- H2O + 5'-xanthylate(2-) + ATP + L-glutamine zwitterion <=> 2 H(+) + diphosphate(3-) + GMP(3-) + AMP + L-glutamate in the intracellular. Xanthosine-5'-phosphate:L-glutamine amido-ligase (AMP-forming) (EC 6.3.4.1, 6.3.5.2), encoded by guaA. KEGG R01231.
- H2O + ATP + L-glutamine zwitterion + N(2)-formyl-N(1)-(5-phospho-D-ribosyl)glycinamide(2-) <=> H(+) + 2-(Formamido)-N1-(5-prime-phosphoribosyl)acetamidine + ADP + L-glutamate + phosphate in the intracellular. 5'-Phosphoribosylformylglycinamide:L-glutamine amido-ligase (ADP-forming) (EC 6.3.5.3), encoded by purQ or purL. KEGG R04463.
- H(+) + ATP + 2-(Formamido)-N1-(5-prime-phosphoribosyl)acetamidine <=> H(+) + 5-amino-1-(5-phosphonato-D-ribosyl)imidazol-3-ium + ADP + phosphate in the intracellular. 2-(Formamido)-N1-(5-phosphoribosyl)acetamidine cyclo-ligase (ADP-forming) (EC 6.3.3.1), encoded by P186_RS04515. KEGG R04208.
- 2 H(+) + 5-carboxylatoamino-1-(5-O-phosphonato-D-ribosyl)imidazole(3-) + ADP + phosphate <=> ATP + 5-amino-1-(5-phosphonato-D-ribosyl)imidazol-3-ium + bicarbonate in the intracellular. 5-amino-1-(5-phospho-D-ribosyl)imidazole:carbon-dioxide ligase (ADP-forming) (EC 6.3.4.18), encoded by P186_RS04540. KEGG R07404.
- 2 H(+) + diphosphate(3-) + GMP(3-) + AMP <=> NH4(+) + 5'-xanthylate(2-) + ATP in the intracellular. Xanthosine-5'-phosphate:ammonia ligase (AMP-forming) (EC 6.3.4.1, 6.3.5.2), encoded by guaA. KEGG R01230.
- 2 H(+) + carbamoyl phosphate(2-) + ADP <=> CO(2) + NH4(+) + ATP in the intracellular. ATP:carbamate phosphotransferase (EC 2.7.2.2), encoded by P186_RS13345. KEGG R00150.
- H2O + 5'-xanthylate(2-) <=> xanthosine + phosphate in the intracellular. Xanthosine 5'-phosphate phosphohydrolase (EC 3.1.3.5), encoded by surE or surE. KEGG R02719.
- H(+) + diphosphate(3-) + 5'-xanthylate(2-) <=> XTP(3-) + H2O in the intracellular. XTP pyrophosphohydrolase (EC 3.6.1.-, 3.6.1.19), encoded by P186_RS02340. KEGG R02720.
- guanosine + phosphate <=> GMP(3-) + H2O in the intracellular. Guanosine 5'-monophosphate phosphohydrolase (EC 3.1.3.1, 3.1.3.2, 3.1.3.25, 3.1.3.31, 3.1.3.5, 3.1.3.6, 3.6.1.11), encoded by surE or surE. KEGG R01227.
- H2O + GTP <=> H(+) + diphosphate(3-) + GMP(3-) in the intracellular. GTP diphosphohydrolase (diphosphate-forming) (EC 3.5.4.25, 3.6.1.19, 3.6.1.55, 3.6.1.8, 3.6.1.9), encoded by P186_RS02340. KEGG R00426.
- guanine + 5-phosphoribosyl diphosphate <=> diphosphate(3-) + GMP(3-) in the intracellular. GMP:diphosphate 5-phospho-alpha-D-ribosyltransferase (EC 2.4.2.22, 2.4.2.7, 2.4.2.8), encoded by P186_RS01535. KEGG R01229.
- ATP <=> diphosphate(3-) + 3',5'-cyclic AMP(1-) in the intracellular. ATP diphosphate-lyase (cyclizing; 3',5'-cyclic-AMP-forming) (EC 4.6.1.1), encoded by cyaB. KEGG R00089.
- ATP + A 3'-phosphopolynucleotide <=> diphosphate(3-) + A 3'-phosphopolynucleotide in the intracellular. ATP:polynucleotide adenylyltransferase (EC 2.7.7.19, 2.7.7.48, 2.7.7.6), encoded by P186_RS01010 or P186_RS02460 or P186_RS03235 or spt4 or P186_RS05955 or P186_RS06175 or P186_RS10145 or P186_RS10150 or rpoA1 or rpoA2 or P186_RS10180 or P186_RS10200 or P186_RS02980 or P186_RS06895. KEGG R00435.
- A 3'-phosphopolynucleotide + GTP <=> diphosphate(3-) + A 3'-phosphopolynucleotide in the intracellular. GTP:RNA guanylyltransferase (DNA-directed) (EC 2.7.7.48, 2.7.7.6), encoded by P186_RS01010 or P186_RS02460 or P186_RS03235 or spt4 or P186_RS05955 or P186_RS06175 or P186_RS10145 or P186_RS10150 or rpoA1 or rpoA2 or P186_RS10180 or P186_RS10200 or P186_RS02980 or P186_RS06895. KEGG R00441.
- diphosphate(3-) + DNA <=> dATP + DNA in the intracellular. Deoxyadenosine 5'-triphosphate:DNA deoxynucleotidyltransferase (DNA-directed) (EC 2.7.7.7), encoded by P186_RS01700 or P186_RS01920 or P186_RS02155. KEGG R00375.
- ATP + dADP <=> dATP + ADP in the intracellular. ATP:dADP phosphotransferase (EC 2.7.4.6), encoded by P186_RS13385 or pyk. KEGG R01137.
- pyruvate + dATP <=> H(+) + dADP + phosphoenolpyruvate in the intracellular. dATP:pyruvate 2-O-phosphotransferase (EC 2.7.1.40), encoded by pyk or P186_RS13385. KEGG R01138.
- thioredoxin + ADP <=> thioredoxin disulfide + H2O + dADP in the intracellular. 2'-Deoxyadenosine 5'-diphosphate:oxidized-thioredoxin 2'-oxidoreductase (EC 1.17.4.1), encoded by P186_RS06310. KEGG R02017.
- dADP + ADP <=> ATP + dAMP in the intracellular. ATP:dAMP phosphotransferase (EC 2.7.4.11, 2.7.4.3), encoded by P186_RS00200 or P186_RS07365. KEGG R01547.
- H2O + dAMP <=> 2'-deoxyadenosine + phosphate in the intracellular. 2'-Deoxyadenosine 5'-monophosphate phosphohydrolase (EC 3.1.3.5), encoded by surE or surE. KEGG R02088.
- H(+) + dAMP + ADP <=> ATP + 2'-deoxyadenosine in the intracellular. ATP:deoxyadenosine 5'-phosphotransferase (EC 2.7.1.74, 2.7.1.76), encoded by surE or surE. KEGG R02089.
- pyruvate + dGTP(3-) <=> H(+) + dGDP + phosphoenolpyruvate in the intracellular. dGTP:pyruvate 2-O-phosphotransferase (EC 2.7.1.40), encoded by pyk or P186_RS13385. KEGG R01858.
- adenine + 5-phosphoribosyl diphosphate <=> diphosphate(3-) + AMP in the intracellular. AMP:diphosphate phospho-D-ribosyltransferase (EC 2.4.2.7, 2.4.2.8), encoded by P186_RS01535. KEGG R00190.
- H(+) + ATP + sulfate <=> diphosphate(3-) + adenosine 5'-phosphosulfate in the intracellular. ATP:sulfate adenylyltransferase (EC 2.7.7.4), encoded by sat. KEGG R00529.
- H(+) + 3'-phosphoadenosine-5'-phosphosulfate + ADP <=> adenosine 5'-phosphosulfate + ATP in the intracellular. ATP:adenylylsulfate 3'-phosphotransferase (EC 2.7.1.25), encoded by cysC. KEGG R00509.
- H2O + ITP(3-) <=> H(+) + diphosphate(3-) + IMP(2-) in the intracellular. Inosine 5'-triphosphate pyrophosphohydrolase (EC 3.6.1.-, 3.6.1.19, 3.6.1.8), encoded by P186_RS02340. KEGG R00720.
- H(+) + IMP(2-) + L-aspartate(1-) + GTP <=> 2 H(+) + GDP(2-) + N(6)-(1,2-dicarboxylatoethyl)-AMP(4-) + phosphate in the intracellular. IMP:L-aspartate ligase (GDP-forming) (EC 6.3.4.4), encoded by P186_RS11310. KEGG R01135.
- AMP + fumarate(2-) <=> N(6)-(1,2-dicarboxylatoethyl)-AMP(4-) in the intracellular. N6-(1,2-dicarboxyethyl)AMP AMP-lyase (fumarate-forming) (EC 4.3.2.2), encoded by purB. KEGG R01083.
- H(+) + GTP + ADP <=> ATP + GDP(2-) in the intracellular. ATP:GDP phosphotransferase (EC 2.7.4.6, 2.7.4.8), encoded by P186_RS13385 or pyk. KEGG R00330.
- inosine + phosphate <=> IMP(2-) + H2O in the intracellular. Inosine 5'-monophosphate phosphohydrolase (EC 3.1.3.1, 3.1.3.31, 3.1.3.5), encoded by surE or surE. KEGG R01126.
- dITP + H2O <=> H(+) + diphosphate(3-) + dIMP in the intracellular. 2'-Deoxyinosine-5'-triphosphate pyrophosphohydrolase (EC 3.6.1.-, 3.6.1.19), encoded by P186_RS02340. KEGG R03531.
- diphosphate(3-) + 3',5'-cyclic GMP(1-) <=> GTP in the intracellular. GTP diphosphate-lyase (cyclizing; 3',5'-cyclic-GMP-forming) (EC 4.6.1.1, 4.6.1.2), encoded by cyaB. KEGG R00434.
- 5-phosphoribosyl diphosphate + 5-amino-4-imidazolecarboxyamide <=> diphosphate(3-) + 5-amino-1-(5-phospho-D-ribosyl)imidazole-4-carboxamide(2-) in the intracellular. 1-(5'-Phosphoribosyl)-5-amino-4-imidazolecarboxamide:pyrophosphate phosphoribosyltransferase (EC 2.4.2.7), encoded by P186_RS01535. KEGG R04378.
- (2S)-2-[5-amino-1-(5-O-phosphonato-beta-D-ribosyl)imidazole-4-carboxamido]succinate <=> 5-amino-1-(5-phospho-D-ribosyl)imidazole-4-carboxamide(2-) + fumarate(2-) in the intracellular. 1-(5'-Phosphoribosyl)-5-amino-4-(N-succinocarboxamide)-imidazole AMP-lyase (EC 4.3.2.2), encoded by purB. KEGG R04559.
- ATP + 5-amino-1-(5-phospho-D-ribosyl)imidazole-4-carboxamide(2-) + formate <=> 5-formamido-1-(5-phospho-D-ribosyl)imidazole-4-carboxamide(2-) + ADP + phosphate in the intracellular. 5-formaminoimidazole-4-carboxamide-1-beta-D-ribofuranosyl 5'-monophosphate synthetase (EC 6.3.4.-), encoded by P186_RS09840 or P186_RS09855. KEGG R06975.
- 10-formyltetrahydrofolate(2-) + 5-amino-1-(5-phospho-D-ribosyl)imidazole-4-carboxamide(2-) <=> 5-formamido-1-(5-phospho-D-ribosyl)imidazole-4-carboxamide(2-) + (6S)-5,6,7,8-tetrahydrofolate in the intracellular. 10-Formyltetrahydrofolate:5'-phosphoribosyl-5-amino-4-imidazolecarboxamide formyltransferase (EC 2.1.2.3), encoded by P186_RS09840 or P186_RS09855 or purN. KEGG R04560.
- H(+) + N(2)-formyl-N(1)-(5-phospho-D-ribosyl)glycinamide(2-) + (6S)-5,6,7,8-tetrahydrofolate <=> 10-formyltetrahydrofolate(2-) + N(1)-(5-phospho-D-ribosyl)glycinamide(1-) in the intracellular. 10-Formyltetrahydrofolate:5'-phosphoribosylglycinamide formyltransferase (EC 2.1.2.2), encoded by purN. KEGG R04325.
- H(+) + N(1)-(5-phospho-D-ribosyl)glycinamide(1-) + ADP + phosphate <=> glycine + ATP + 5-phosphonato-D-ribosylaminium(1-) in the intracellular. 5-Phospho-D-ribosylamine:glycine ligase (ADP-forming) (EC 6.3.4.13), encoded by purD. KEGG R04144.
- H(+) + AMP + 5-phosphoribosyl diphosphate <=> ATP + D-ribose 5-phosphate in the intracellular. ATP:D-ribose-5-phosphate diphosphotransferase (EC 2.7.6.1), encoded by P186_RS07260. KEGG R01049.
- H2O + ADP-D-ribose <=> 2 H(+) + AMP + D-ribose 5-phosphate in the intracellular. ADP-ribose ribophosphohydrolase (EC 3.6.1.-, 3.6.1.13, 3.6.1.21, 3.6.1.53), encoded by P186_RS08840 or P186_RS09675. KEGG R01054.
- ATP + ADP <=> ATP + ADP in the intracellular. ATP:ADP phosphatransferase (EC 2.4.2.12, 2.7.4.6, 3.6.4.10), encoded by P186_RS13385 or pyk. KEGG R00124.
- AMP + ATP <=> 2 ADP in the intracellular. ATP:AMP phosphotransferase (EC 2.7.4.3), encoded by P186_RS00200 or P186_RS07365. KEGG R00127.
- H(+) + ATP + IDP <=> ITP(3-) + ADP in the intracellular. ATP:IDP phosphotransferase (EC 2.7.4.6), encoded by P186_RS13385. KEGG R00722.
- dIDP + ATP <=> dITP + ADP in the intracellular. ATP:dIDP phosphotransferase (EC 2.7.4.6), encoded by P186_RS13385. KEGG R03530.
- H2O + ATP <=> H(+) + ADP + phosphate in the intracellular. ATP phosphohydrolase (EC 3.6.3.6), encoded by P186_RS06115 or P186_RS00430 or P186_RS10130 or P186_RS10135 or P186_RS10140 or P186_RS10490 or P186_RS10495 or P186_RS10500 or P186_RS11815. KEGG R00086.
- H(+) + AMP + ADP <=> adenosine + ATP in the intracellular. ATP:adenosine 5'-phosphotransferase (EC 2.7.1.20, 2.7.1.74), encoded by surE or surE. KEGG R00185.
- adenosine + phosphate <=> AMP + H2O in the intracellular. Adenosine 5'-monophosphate phosphohydrolase (EC 3.1.3.1, 3.1.3.2, 3.1.3.31, 3.1.3.5, 3.1.3.6, 3.6.1.11, 3.6.1.5, 3.6.1.9), encoded by surE or surE. KEGG R00183.